Pathway: Phenylalanine, tyrosine and tryptophan biosynthesis - Panthera uncia (snow leopard)
KEGG pathway puc00400
Organism: Panthera uncia (snow leopard) (Eukaryotes > Animals > Mammals > Carnivora)
Derived from the reference map by orthology, which does not show that the pathway is active here.
Class: Metabolism > Amino acid metabolism

Reactions:
* Phenylpyruvate <=> L-Phenylalanine. L-Phenylalanine + 2-Oxoglutarate <=> Phenylpyruvate + L-Glutamate (R00694, EC 2.6.1.1, 2.6.1.5). Catalysed by tyrosine aminotransferase: TAT (125916369); aspartate aminotransferase, cytoplasmic: GOT1L1 (125923270), GOT1 (125932867); aspartate aminotransferase, mitochondrial: GOT2 (125915105).
* 3-(4-Hydroxyphenyl)pyruvate <=> L-Tyrosine. L-Tyrosine + 2-Oxoglutarate <=> 3-(4-Hydroxyphenyl)pyruvate + L-Glutamate (R00734, EC 2.6.1.1, 2.6.1.5). Catalysed by tyrosine aminotransferase: TAT; aspartate aminotransferase, cytoplasmic: GOT1L1, GOT1; aspartate aminotransferase, mitochondrial: GOT2.
* L-Phenylalanine => Phenylpyruvate. L-Phenylalanine + H2O + Oxygen <=> Phenylpyruvate + Ammonia + Hydrogen peroxide (R00689, EC 1.4.3.2). Catalysed by L-amino-acid oxidase: 125913687, IL4I1 (125915931).
* L-Phenylalanine => L-Tyrosine. Tetrahydrobiopterin + L-Phenylalanine + Oxygen <=> Dihydrobiopterin + L-Tyrosine + H2O (R01795, EC 1.14.16.1). Catalysed by phenylalanine-4-hydroxylase: 125917322, 125918207.
* L-Tyrosine => 3-(4-Hydroxyphenyl)pyruvate. L-Tyrosine + H2O + Oxygen <=> 3-(4-Hydroxyphenyl)pyruvate + Ammonia + Hydrogen peroxide (R00729, EC 1.4.3.2). Catalysed by L-amino-acid oxidase: 125913687, IL4I1.

Compounds on the reference map, across all species:
Phosphoenolpyruvate; L-Tryptophan; L-Phenylalanine; L-Tyrosine; Anthranilate; 5-Phospho-alpha-D-ribose 1-diphosphate; Phenylpyruvate; 3,4-Dihydroxybenzoate; Chorismate; Prephenate; D-Erythrose 4-phosphate; Quinate; D-Fructose 1,6-bisphosphate; L-Aspartate 4-semialdehyde; Indole; Shikimate; 3-Hydroxybenzoate; L-Arogenate; 3-Dehydroquinate; D-Fructose 1-phosphate; 3-(4-Hydroxyphenyl)pyruvate; 5-O-(1-Carboxyvinyl)-3-phosphoshikimate; 1-(2-Carboxyphenylamino)-1-deoxy-D-ribulose 5-phosphate; 3-Dehydroshikimate; Shikimate 3-phosphate; Indoleglycerol phosphate; N-(5-Phospho-D-ribosyl)anthranilate; 2-Dehydro-3-deoxy-D-arabino-heptonate 7-phosphate; 6-Deoxy-5-ketofructose 1-phosphate; 2-Amino-3,7-dideoxy-D-threo-hept-6-ulosonic acid; L-Homophenylalanine; 2-Oxo-4-phenylbutyric acid; 2-Benzylmalic acid; 3-Benzylmalic acid; (4R,5R)-4,5-Dihydroxycyclohexa-1(6),2-diene-1-carboxylate

Related pathways:
* Glycolysis / Gluconeogenesis; Pentose phosphate pathway; Ubiquinone and other terpenoid-quinone biosynthesis; Tyrosine metabolism; Phenylalanine metabolism; Tryptophan metabolism; Folate biosynthesis
